UDP-alpha-D-xylose biosynthesis in Geodermatophilus poikilotrophus

Class: Nucleotide-sugar biosynthesis. Proteins placed by automatic annotation (unreviewed entries).

Other members. Genes: SAMN04488546_2816 (A0A1I0F7V4)
